Organism: Gracilimonas mengyeensis. Proteins placed by automatic annotation (unreviewed entries).

Sub-pathway: N(2)-acetyl-L-ornithine from L-glutamate
Step 2 of 4: acetylglutamate kinase (EC 2.7.2.8). Genes: argB (SAMN06265219_10566, A0A521CDF5)
  N-acetyl-L-glutamate + ATP = N-acetyl-L-glutamyl 5-phosphate + ADP [RHEA:14629]
Step 3 of 4: N-acetyl-gamma-glutamyl-phosphate reductase (EC 1.2.1.38). Genes: argC (SAMN06265219_10561, A0A521CD54)
  N-acetyl-L-glutamate 5-semialdehyde + phosphate + NADP(+) = N-acetyl-L-glutamyl 5-phosphate + NADPH + H(+) [RHEA:21588]

Sub-pathway: carbamoyl phosphate from bicarbonate
Step 1 of 1: carbamoyl-phosphate synthase (glutamine-hydrolyzing) (EC 6.3.5.5). Genes: carA (SAMN06265219_112117, A0A521EKW2)
  hydrogencarbonate + L-glutamine + 2 ATP + H2O = carbamoyl phosphate + L-glutamate + 2 ADP + phosphate + 2 H(+) [RHEA:18633]
  L-glutamine + H2O = L-glutamate + NH4(+) [RHEA:15889]

Sub-pathway: L-arginine from L-ornithine and carbamoyl phosphate
Step 3 of 3: argininosuccinate lyase (EC 4.3.2.1). Genes: argH (SAMN06265219_10614, A0A521CMA1)
  2-(N(omega)-L-arginino)succinate = fumarate + L-arginine [RHEA:24020]

Not placed at a step:
Member: N-succinylornithine carbamoyltransferase (EC 2.1.3.11). Genes: argF' (SAMN06265219_10565, A0A521CD84)
  N(2)-succinyl-L-ornithine + carbamoyl phosphate = N(2)-succinyl-L-citrulline + phosphate + H(+) [RHEA:25884]
Other members. Genes: SAMN06265219_10560 (A0A521CD36)

Pathway: L-arginine biosynthesis (amino-acid biosynthesis) in Gracilimonas mengyeensis.
